Agmatine biosynthesis in Bisbaumannia pacifica

Class: Amine and polyamine biosynthesis. Proteins placed by automatic annotation (unreviewed entries).

Sub-pathway: agmatine from L-arginine
Step 1 of 1: arginine decarboxylase (EC 4.1.1.19). Genes: speA (HPA02_19480, A0A510XAV7)
  L-arginine + H(+) = agmatine + CO2 [RHEA:17641]
